Protein lipoylation via exogenous pathway in Aspergillus piperis CBS 112811

Class: Protein modification. Proteins placed by automatic annotation (unreviewed entries).

Other members. Genes: BO85DRAFT_470711 (A0A8G1QWC9)
